Organism: Sphingobacterium olei. Proteins placed by automatic annotation (unreviewed entries).

Sub-pathway: GDP-L-fucose from GDP-alpha-D-mannose
Step 2 of 2: GDP-L-fucose synthase (EC 1.1.1.271). Genes: fcl (FAZ15_06105, A0A4U0P5U5)
  GDP-beta-L-fucose + NADP(+) = GDP-4-dehydro-alpha-D-rhamnose + NADPH + H(+) [RHEA:18885]

Pathway: GDP-L-fucose biosynthesis via de novo pathway (nucleotide-sugar biosynthesis) in Sphingobacterium olei.
